Pyrimidine synthesis in Christensenella massiliensis Marseille P2438
Subsystem of AGORA2 Christensenella massiliensis Marseille P2438, a genome-scale metabolic model of Christensenella massiliensis Marseille P2438, version 2.01. It holds 10 reactions and 14 genes.

- 2 ATP + L-glutamine + H2O + Bicarbonate → 2 ADP + Carbamoyl phosphate + L-glutamate + 2 H+ + phosphate in the cytosol. Carbamoyl-Phosphate Synthase (Glutamine-Hydrolysing) (EC 6.3.5.5), encoded by BN6468_RS08120 and BN6468_RS09685. Rhea 18636; KEGG R00575; MetaNetX MNXR96485.
- L-aspartate + Carbamoyl phosphate → N-Carbamoyl-L-aspartate + H+ + phosphate in the cytosol. aspartate carbamoyltransferase (EC 2.1.3.2), encoded by BN6468_RS12340 or BN6468_RS12335. Rhea 20016; KEGG R01397; MetaNetX MNXR96080.
- (S)-dihydroorotate + H2O ⇌ N-Carbamoyl-L-aspartate + H+ in the cytosol. Dihydroorotase (EC 3.5.2.3), encoded by BN6468_RS09675. Rhea 24299; KEGG R01993; MetaNetX MNXR97428.
- ATP + L-glutamine + H2O + UTP → ADP + CTP + L-glutamate + 2 H+ + phosphate in the cytosol. CTP Synthase (Glutamine) (EC 6.3.4.2), encoded by BN6468_RS00115. Rhea 26429; KEGG R00573; MetaNetX MNXR96945.
- (S)-dihydroorotate + Ubiquinone-8 → Orotate + Ubiquinol-8 in the cytosol. dihydoorotic acid dehydrogenase (quinone8) (EC 1.3.5.2), encoded by BN6468_RS09690 and BN6468_RS09695. MetaNetX MNXR68704.
- Orotate + 5-Phospho-alpha-D-ribose 1-diphosphate → Orotidine 5-phosphate + Diphosphate in the cytosol. Orotidine-5-phosphate pyrophosphate phosphoribosyltransferase (EC 2.4.2.10), encoded by BN6468_RS09700. MetaNetX MNXR69599.
- H+ + Orotidine 5-phosphate → CO2 + UMP in the cytosol. Orotidine-5-Phosphate Decarboxylase (EC 4.1.1.23), encoded by BN6468_RS09680. Rhea 11599; KEGG R00965; MetaNetX MNXR102190.
- (S)-dihydroorotate + Menaquinone 8 → Menaquinol 8 + Orotate in the cytosol. dihydroorotic acid (menaquinone-8) (EC 1.3.5.2), encoded by BN6468_RS09695 and BN6468_RS09690. MetaNetX MNXR26702.
- GTP + Thymidine → dTMP + GDP + H+ in the cytosol. thymidine kinase GTPThymidine (EC 2.7.1.21), no gene assigned.
- alpha-D-Ribose 5-phosphate + uracil ⇌ H2O + Pseudouridine 5-phosphate in the cytosol. yUMP synthetase (EC 4.2.1.70), encoded by (BN6468_RS11495 and BN6468_RS03115) or (BN6468_RS11400 and unknown genes and BN6468_RS09660). MetaNetX MNXR70083.

Genes: BN6468_RS12340, BN6468_RS12335, BN6468_RS08120, BN6468_RS09685, BN6468_RS00115, BN6468_RS09690, BN6468_RS09695, BN6468_RS09675, BN6468_RS09680, BN6468_RS09700, BN6468_RS11495, BN6468_RS03115, BN6468_RS11400, BN6468_RS09660